Pathway: One carbon pool by folate - Halomonas litopenaei
KEGG pathway hlb00670
Organism: Halomonas litopenaei (Prokaryotes > Bacteria > other Gammaproteobacteria > Halomonas)
Genes are placed on KEGG's reference pathway by orthology. The organism may not use every step.
Only part of this genome's gene assignments is listed here.
Class: Metabolism > Metabolism of cofactors and vitamins

## Methionine degradation (module M00035, partly present)
(1) L-Methionine => S-Adenosyl-L-methionine. Orthophosphate + Diphosphate + S-Adenosyl-L-methionine <=> ATP + L-Methionine + H2O (R00177, EC 2.5.1.6). Catalysed by S-adenosylmethionine synthetase: metK (ACS8MR_01435).
(2) S-Adenosyl-L-methionine => S-Adenosyl-L-homocysteine. Reaction R04858.
(3) S-Adenosyl-L-homocysteine => L-Homocysteine. S-Adenosyl-L-homocysteine + H2O <=> Adenosine + L-Homocysteine (R00192, EC 3.13.2.1). Catalysed by adenosylhomocysteinase: ahcY (ACS8MR_01450).
(4) L-Serine + L-Homocysteine => L-Cystathionine. Reaction R01290.

## Further reactions
  5,10-Methylenetetrahydrofolate <=> 5,10-Methenyltetrahydrofolate. 5,10-Methylenetetrahydrofolate + NADP+ <=> 5,10-Methenyltetrahydrofolate + NADPH (R01220, EC 1.5.1.5). Catalysed by methylenetetrahydrofolate dehydrogenase (NADP+) / methenyltetrahydrofolate cyclohydrolase: folD (ACS8MR_10770).
  5,10-Methenyltetrahydrofolate <=> 10-Formyltetrahydrofolate. 5,10-Methenyltetrahydrofolate + H2O <=> 10-Formyltetrahydrofolate + H+ (R01655, EC 3.5.4.9). Catalysed by methylenetetrahydrofolate dehydrogenase (NADP+) / methenyltetrahydrofolate cyclohydrolase: folD.
  Tetrahydrofolate <=> 5,10-Methylenetetrahydrofolate. [Protein]-S8-aminomethyldihydrolipoyllysine + Tetrahydrofolate <=> Dihydrolipoylprotein + 5,10-Methylenetetrahydrofolate + Ammonia (R04125, EC 2.1.2.10). Catalysed by glycine cleavage system T protein (aminomethyltransferase): gcvT (ACS8MR_09825).
  Dihydrofolate <=> Tetrahydrofolate. Tetrahydrofolate + NAD+ <=> Dihydrofolate + NADH + H+ (R00936, EC 1.5.1.3). Catalysed by dihydromonapterin reductase / dihydrofolate reductase: folM (ACS8MR_17480).
  Dihydrofolate <=> Tetrahydrofolate. Tetrahydrofolate + NADP+ <=> Dihydrofolate + NADPH + H+ (R00939, EC 1.5.1.3). Catalysed by dihydromonapterin reductase / dihydrofolate reductase: folM.
  5,10-Methenyltetrahydrofolate => Folinic acid. Folinic acid <=> 5,10-Methenyltetrahydrofolate + H2O (R02300, EC 2.1.2.10). Catalysed by glycine cleavage system T protein (aminomethyltransferase): gcvT.
  10-Formyltetrahydrofolate => Tetrahydrofolate. 10-Formyltetrahydrofolate + H2O <=> Formate + Tetrahydrofolate (R00944, EC 3.5.1.10). Catalysed by formyltetrahydrofolate deformylase: purU (ACS8MR_04040), purU (ACS8MR_11595).
  10-Formyltetrahydrofolate <=> Tetrahydrofolate. 10-Formyltetrahydrofolate + 1-(5'-Phosphoribosyl)-5-amino-4-imidazolecarboxamide <=> Tetrahydrofolate + 1-(5'-Phosphoribosyl)-5-formamido-4-imidazolecarboxamide (R04560, EC 2.1.2.3). Catalysed by phosphoribosylaminoimidazolecarboxamide formyltransferase / IMP cyclohydrolase: purH (ACS8MR_12780).

## Other genes on the map
  lpdA (ACS8MR_14465): dihydrolipoyl dehydrogenase [K00382; EC 1.8.1.4]
